Organism: Arabidopsis thaliana
Source: MapMan bin assignment (PLAZA 5.0)

Genes assigned to this bin (2):
- ATX1
- CCH (copper chaperone)

MapMan bin: Nutrient uptake > metal homeostasis > copper > uptake transport > copper chaperone (CCH)
Identifier: 25.4.3.2.2
Parent bin: Nutrient uptake > metal homeostasis > copper > uptake transport
